One subsystem of Gut microbiome atlas model msp_1520, a genome-scale metabolic model of unclassified Gemmiger (metagenomic species pangenome msp_1520): 4 reactions.
The model file names no subsystems; reactions are grouped by the subsystem or pathway that their identifiers have in BiGG, VMH, KEGG or MetaCyc, so a group may be only a fragment of its pathway.

- ATP + Nicotinamide ribonucleotide <=> NAD + PPi in the cytosol. ATP:nicotinamide-nucleotide adenylyltransferase (EC 2.7.7.1, 2.7.7.18), no gene assigned.
- PPi + Nicotinate ribonucleotide <=> H+ + PRPP + Niacin in the cytosol. Nicotinate D-ribonucleotide:pyrophosphate phosphoribosyltransferase (EC 2.4.2.11), no gene assigned.
- ATP + Nicotinate ribonucleotide <=> PPi + Deamido-NAD in the cytosol. ATP:nicotinamide-nucleotide adenylyltransferase (EC 2.7.7.1, 2.7.7.18), no gene assigned.
- H2O + ATP + L-Glutamine + Deamido-NAD => NAD + PPi + AMP + L-Glutamate in the cytosol. Deamido-NAD+:L-glutamine amido-ligase (AMP-forming) (EC 6.3.5.1), no gene assigned.

Subsystem: Nicotinate and nicotinamide metabolism